Pathway: Sulfur relay system - Debaryomyces hansenii
KEGG pathway dha04122
Organism: Debaryomyces hansenii (Eukaryotes > Fungi > Ascomycetes > Pichiomycetes)
Projected from a reference pathway through KEGG orthologs, so not all of it need apply to this organism.
Class: Genetic Information Processing > Folding, sorting and degradation

Interactions and regulation (reference wiring, genes placed by orthology):
  Key: -> activation, -| inhibition, => induced expression, =| repressed expression, --- binding, -+- dissociation, ..> indirect effect, -/- lost interaction, ... state change.
  DEHA2G10956g [iscS] -> DEHA2C12364g [TST]
  DEHA2C12364g [TST] -> DEHA2G14696g [MOCS3]
  DEHA2G02728g [CTU1] -> DEHA2F20504g [CTU2]
  DEHA2G10956g [iscS] -> DEHA2G14696g [MOCS3]
  DEHA2B15466g [URM1] -> DEHA2G14696g [MOCS3]; DEHA2B07744g [AHP1]/DEHA2E17688g [AHP1]/DEHA2G17864g [AHP1]

Genes:
  DEHA2G10956g: DEHA2G10956p [K04487; EC 2.8.1.7]
  DEHA2C12364g: DEHA2C12364p [K01011; EC 2.8.1.1, 2.8.1.2]
  DEHA2B15466g: DEHA2B15466p [K12161]
  DEHA2G14696g: DEHA2G14696p [K11996; EC 2.7.7.80, 2.8.1.11]
  DEHA2G02728g: DEHA2G02728p [K14168; EC 2.7.7.-]
  DEHA2F20504g: DEHA2F20504p [K14169]
  DEHA2B07744g: DEHA2B07744p [K14171; EC 1.11.1.24]
  DEHA2E17688g: DEHA2E17688p [K14171; EC 1.11.1.24]
  DEHA2G17864g: DEHA2G17864p [K14171; EC 1.11.1.24]
